Organism: Leucobacter aridicollis. Proteins placed by automatic annotation (unreviewed entries).

Sub-pathway: glycine from L-serine
Step 1 of 1: glycine hydroxymethyltransferase (EC 2.1.2.1). Genes: glyA (BJ960_000179, A0A852R7Z1)
  (6R)-5,10-methylene-5,6,7,8-tetrahydrofolate + glycine + H2O = (6S)-5,6,7,8-tetrahydrofolate + L-serine [RHEA:15481]

Pathway: glycine biosynthesis (amino-acid biosynthesis) in Leucobacter aridicollis.
